Organism: Spirodela polyrhiza
Source: MapMan bin assignment (MapMan store resource 545)

Rad54-like group (2):
spipo2g0046600, spipo1g0017100

SSO1653-like group (6):
spipo14g0047900 spipo1g0005500 spipo30g0003600 spipo3g0006500 spipo4g0099300 spipo6g0038200

Rad5/16-like group (5):
spipo6g0052200 spipo17g0039500 spipo9g0032900 spipo7g0000700 spipo1g0117100

SMARCAL1-like group (4):
spipo6g0015700, spipo2g0089600, spipo2g0089500, spipo2g0089400

Factor (1):
spipo0g0068900

MapMan bin: Chromatin organisation > nucleosome remodeling > other chromatin remodeling activities
Identifier: 12.4.8
Parent bin: Chromatin organisation > nucleosome remodeling
Child terms with annotated genes: Chromatin organisation > nucleosome remodeling > other chromatin remodeling activities > Rad54-like group (2); Chromatin organisation > nucleosome remodeling > other chromatin remodeling activities > SSO1653-like group (6); Chromatin organisation > nucleosome remodeling > other chromatin remodeling activities > Rad5/16-like group (5); Chromatin organisation > nucleosome remodeling > other chromatin remodeling activities > SMARCAL1-like group (4); Chromatin organisation > nucleosome remodeling > other chromatin remodeling activities > chromatin remodeling factor (CYP71) (1)
